One subsystem of EMBL GEMs Euryhalocaulis caribicus JL2009, a genome-scale metabolic model of Euryhalocaulis caribicus JL2009: 5 reactions and 1 gene.
The model file names no subsystems; reactions are grouped by the subsystem or pathway that their identifiers have in BiGG, VMH, KEGG or MetaCyc, so a group may be only a fragment of its pathway.

- Flavin adenine dinucleotide reduced + O2 + 4-Hydroxyphenylacetate -> Flavin adenine dinucleotide oxidized + H2O + 3-4-Dihydroxyphenylacetate in the cytosol. 4 hydroxyphenylacetate 3 monooxygenase FADH2 (EC 1.14.14.9), no gene assigned.
- O2 + 3-4-Dihydroxyphenylacetate -> H+ + 2-Hydroxy-5-carboxymethylmuconate-Semialdehyde in the cytosol. 3 4 dihydroxyphenylacetate 2 3 dioxygenase (EC 1.13.11.15), no gene assigned.
- H2O + Nicotinamide adenine dinucleotide + 2-Hydroxy-5-carboxymethylmuconate-Semialdehyde -> 2 H+ + Nicotinamide adenine dinucleotide - reduced + 5-Carboxymethyl-2-hydroxymuconate in the cytosol. 4 carboxy 2 hydroxymuconate 6 semialdehyde dehydrogenase (EC 1.2.1.60), no gene assigned.
- 5-Carboxymethyl-2-hydroxymuconate -> 5-Carboxy-2-oxohept-3-enedioate in the cytosol. 5 carboxymethyl 2 hydroxymuconate delta isomerase (EC 5.3.3.10), no gene assigned.
- H+ + 5-Carboxy-2-oxohept-3-enedioate -> CO2 + 2-Hydroxyhepta-2-4-dienedioate in the cytosol. 5 carboxy 2 oxohept 3 enedioate decarboxylation, encoded by WP_022699235.1.

Subsystem: 4 hydroxyphenylacetate catabolism